TCA cycle in Allobacillus halotolerans BCRC 17939

Genome GCF_028743495.1 (Bacilli); 10 of 16 orthologous groups present.

- GltA, Citrate synthase (COG0372; EC 2.3.3.16): PT602_RS08255 (WP_144160800.1, 371 aa)
  oxaloacetate + acetyl-CoA + H2O = citrate + CoA + H(+)
- AcnA, Aconitase A (COG1048; EC 4.2.1.3): PT602_RS00970 (WP_216687273.1, 652 aa), PT602_RS05810 (WP_274237220.1, 902 aa)
  citrate = D-threo-isocitrate
- Icd, Isocitrate dehydrogenase (COG0538; EC 1.1.1.42): PT602_RS08250 (WP_144160798.1, 423 aa)
  D-threo-isocitrate + NADP(+) = 2-oxoglutarate + CO2 + NADPH
- SucA, 2-oxoglutarate dehydrogenase complex, dehydrogenase (E1) component (COG0567; EC 1.2.4.2): PT602_RS03140 (WP_274236918.1, 961 aa)
  N(6)-[(R)-lipoyl]-L-lysyl-[protein] + 2-oxoglutarate + H(+) = N(6)-[(R)-S(8)-succinyldihydrolipoyl]-L-lysyl-[protein] + CO2
- SucD, Succinyl-CoA synthetase, alpha subunit (COG0074; EC 6.2.1.5): PT602_RS05235 (WP_144159436.1, 301 aa)
  succinate + ATP + CoA = succinyl-CoA + ADP + phosphate
- SucC, Succinyl-CoA synthetase, beta subunit (COG0045; EC 6.2.1.5): PT602_RS05230 (WP_144159439.1, 386 aa)
  succinate + ATP + CoA = succinyl-CoA + ADP + phosphate
- SdhA, Succinate dehydrogenase, flavoprotein subunit (COG1053; EC 1.3.5.1): PT602_RS08020 (WP_144160674.1, 583 aa)
  a quinone + succinate = fumarate + a quinol
- SdhB/FrdB, Succinate dehydrogenase, Fe-S protein subunit (COG0479; EC 1.3.5.1): PT602_RS08015 (WP_144160671.1, 255 aa)
  a quinone + succinate = fumarate + a quinol
- FumC, Fumarase hydratase, class II (COG0114; EC 4.2.1.2): PT602_RS03325 (WP_144162654.1, 463 aa)
  (S)-malate = fumarate + H2O
- Mdh, Malate dehydrogenase (COG0039; EC 1.1.1.37): PT602_RS08245 (WP_216686869.1, 315 aa)
  (S)-malate + NAD(+) = oxaloacetate + NADH + H(+)
Not found in this genome: AcnB (COG1049), IcdM (COG2838), LeuB (COG0473), TtdA (COG1951), FumA (COG1838), AllD (COG2055)
